Organism: Magnolia biondii
Source: MapMan bin assignment (PLAZA 5.0)

Aminodeoxychorismate synthase (1):
MBI13_g34045_MAGBIO

Aminodeoxychorismate lyase (1):
MBI04_g19174_MAGBIO

MapMan bin: Coenzyme metabolism > tetrahydrofolate metabolism > p-aminobenzoate biosynthesis
Identifier: 7.5.1
Parent bin: Coenzyme metabolism > tetrahydrofolate metabolism
Child terms with annotated genes: Coenzyme metabolism > tetrahydrofolate metabolism > p-aminobenzoate biosynthesis > aminodeoxychorismate synthase (1); Coenzyme metabolism > tetrahydrofolate metabolism > p-aminobenzoate biosynthesis > aminodeoxychorismate lyase (1)
